MapMan bin: Lipid metabolism > fatty acid biosynthesis > plastidial fatty acid synthase (ptFAS) system > acyl carrier protein (ptACP)
Species: Miscanthus sinensis
Database: MapMan bin assignment (PLAZA 5.0)
Identifier: 5.1.4.1
Parent bin: Lipid metabolism > fatty acid biosynthesis > plastidial fatty acid synthase (ptFAS) system

Genes assigned to this bin (10):
- Misin01G000200
- Misin03G233100
- Misin04G263100
- Misin07G248000
- Misin09G133700
- Misin10G107600
- Misin13G155100
- Misin14G107200
- Misin15G125700
- Misin16G027000
